PLD3: predicted functional interactions
Reactome functional interaction network. Organism: Homo sapiens.

- PLD3 has a predicted functional interaction (classifier score) with LPGAT1 (0.91), NUDCD1 (0.91), PGS1 (0.91), PLD1 (0.91), PLD4 (0.91).